Prupe.7G018400 targets
Prunus persica, PlantRegMap

Method: promoter scan with the factor's binding motif, no further support

Genes with the motif in their promoter (1017):
Prupe.1G002100, Prupe.1G007200, Prupe.1G008100, Prupe.1G010800, Prupe.1G020700, Prupe.1G024000, Prupe.1G024400, Prupe.1G026800, Prupe.1G027500, Prupe.1G033200, Prupe.1G034300, Prupe.1G036200, Prupe.1G037400, Prupe.1G040200, Prupe.1G040700, Prupe.1G041100, Prupe.1G041300, Prupe.1G042200, Prupe.1G048000, Prupe.1G049700, Prupe.1G049800, Prupe.1G050800, Prupe.1G055300, Prupe.1G056300, Prupe.1G059300,
Prupe.1G059600, Prupe.1G065000, Prupe.1G077500, Prupe.1G078200, Prupe.1G081100, Prupe.1G081600, Prupe.1G085400, Prupe.1G086700, Prupe.1G088100, Prupe.1G090900, Prupe.1G092800, Prupe.1G099300, Prupe.1G099400, Prupe.1G101800, Prupe.1G104100, Prupe.1G116100, Prupe.1G116200, Prupe.1G116800, Prupe.1G119000, Prupe.1G123400, Prupe.1G126500, Prupe.1G128900, Prupe.1G133500, Prupe.1G139600, Prupe.1G145500,
Prupe.1G145900, Prupe.1G149700, Prupe.1G151300, Prupe.1G154900, Prupe.1G156000, Prupe.1G157000, Prupe.1G165300, Prupe.1G165700, Prupe.1G166000, Prupe.1G167100, Prupe.1G167500, Prupe.1G168000, Prupe.1G172500, Prupe.1G172700, Prupe.1G174100, Prupe.1G177000, Prupe.1G178700, Prupe.1G179300, Prupe.1G180800, Prupe.1G188300, Prupe.1G191300, Prupe.1G191600, Prupe.1G194600, Prupe.1G195400, Prupe.1G202400,
Prupe.1G205500, Prupe.1G209900, Prupe.1G210000, Prupe.1G210100, Prupe.1G211400, Prupe.1G212700, Prupe.1G225100, Prupe.1G228500, Prupe.1G231500, Prupe.1G231600, Prupe.1G236200, Prupe.1G239100, Prupe.1G239600, Prupe.1G239700, Prupe.1G243800, Prupe.1G252800, Prupe.1G253100, Prupe.1G253200, Prupe.1G255200, Prupe.1G257200, Prupe.1G265300, Prupe.1G266100, Prupe.1G270600, Prupe.1G276700, Prupe.1G277400,
Prupe.1G280600, Prupe.1G287500, Prupe.1G287900, Prupe.1G295000, Prupe.1G295800, Prupe.1G296700, Prupe.1G301200, Prupe.1G301400, Prupe.1G304300, Prupe.1G304800, Prupe.1G312900, Prupe.1G313100, Prupe.1G316400, Prupe.1G317200, Prupe.1G326500, Prupe.1G329600, Prupe.1G329800, Prupe.1G330700, Prupe.1G334100, Prupe.1G334700, Prupe.1G335500, Prupe.1G339500, Prupe.1G339700, Prupe.1G341200, Prupe.1G347500,
Prupe.1G349100, Prupe.1G351800, Prupe.1G353100, Prupe.1G360300, Prupe.1G370900, Prupe.1G372700, Prupe.1G376800, Prupe.1G377300, Prupe.1G385800, Prupe.1G389900, Prupe.1G390100, Prupe.1G394000, Prupe.1G394200, Prupe.1G396100, Prupe.1G398700, Prupe.1G400900, Prupe.1G405300, Prupe.1G406200, Prupe.1G411600, Prupe.1G413600, Prupe.1G417000, Prupe.1G417200, Prupe.1G423500, Prupe.1G423700, Prupe.1G425400,
Prupe.1G431400, Prupe.1G432000, Prupe.1G433900, Prupe.1G434100, Prupe.1G435000, Prupe.1G438900, Prupe.1G444600, Prupe.1G445700, Prupe.1G449100, Prupe.1G453000, Prupe.1G458000, Prupe.1G461000, Prupe.1G462000, Prupe.1G464100, Prupe.1G467700, Prupe.1G472100, Prupe.1G472700, Prupe.1G475200, Prupe.1G475300, Prupe.1G475600, Prupe.1G475800, Prupe.1G475900, Prupe.1G477000, Prupe.1G481400, Prupe.1G482600,
Prupe.1G487000, Prupe.1G492500, Prupe.1G493600, Prupe.1G495500, Prupe.1G503400, Prupe.1G504900, Prupe.1G507000, Prupe.1G507100, Prupe.1G510000, Prupe.1G510200, Prupe.1G510700, Prupe.1G511300, Prupe.1G512600, Prupe.1G513200, Prupe.1G514800, Prupe.1G516200, Prupe.1G521400, Prupe.1G522300, Prupe.1G523800, Prupe.1G534000, Prupe.1G534400, Prupe.1G539400, Prupe.1G540000, Prupe.1G546600, Prupe.1G547600,
Prupe.1G548800, Prupe.1G554200, Prupe.1G554600, Prupe.1G556000, Prupe.1G559000, Prupe.1G566000, Prupe.1G567000, Prupe.1G568800, Prupe.1G569400, Prupe.1G570000, Prupe.1G570200, Prupe.1G577400, Prupe.1G577900, Prupe.1G578700, Prupe.1G584400, Prupe.1G588100, Prupe.2G004500, Prupe.2G006100, Prupe.2G006600, Prupe.2G010800, Prupe.2G012500, Prupe.2G013200, Prupe.2G018000, Prupe.2G020700, Prupe.2G022800,
Prupe.2G023500, Prupe.2G024000, Prupe.2G028900, Prupe.2G034000, Prupe.2G036700, Prupe.2G040000, Prupe.2G040500, Prupe.2G043000, Prupe.2G043200, Prupe.2G043600, Prupe.2G050500, Prupe.2G055600, Prupe.2G060400, Prupe.2G061000, Prupe.2G065800, Prupe.2G067300, Prupe.2G071400, Prupe.2G072000, Prupe.2G073800, Prupe.2G074200, Prupe.2G074700, Prupe.2G081200, Prupe.2G084100, Prupe.2G087100, Prupe.2G095000,
Prupe.2G097100, Prupe.2G101800, Prupe.2G103600, Prupe.2G103700, Prupe.2G104800, Prupe.2G108300, Prupe.2G110500, Prupe.2G110800, Prupe.2G119800, Prupe.2G125100, Prupe.2G125500, Prupe.2G128000, Prupe.2G132000, Prupe.2G139100, Prupe.2G140600, Prupe.2G147100, Prupe.2G150600, Prupe.2G151100, Prupe.2G156600, Prupe.2G157200, Prupe.2G165900, Prupe.2G166500, Prupe.2G171400, Prupe.2G175300, Prupe.2G176400,
Prupe.2G180600, Prupe.2G180900, Prupe.2G181200, Prupe.2G183000, Prupe.2G188200, Prupe.2G192200, Prupe.2G193600, Prupe.2G195100, Prupe.2G198000, Prupe.2G202400, Prupe.2G204100, Prupe.2G206800, Prupe.2G207100, Prupe.2G207300, Prupe.2G208200, Prupe.2G211100, Prupe.2G213900, Prupe.2G214000, Prupe.2G215400, Prupe.2G218100, Prupe.2G225300, Prupe.2G230600, Prupe.2G236500, Prupe.2G238700, Prupe.2G240900,
Prupe.2G241600, Prupe.2G243600, Prupe.2G244200, Prupe.2G248100, Prupe.2G249600, Prupe.2G250100, Prupe.2G256700, Prupe.2G257500, Prupe.2G263600, Prupe.2G265300, Prupe.2G265500, Prupe.2G265600, Prupe.2G266000, Prupe.2G268100, Prupe.2G269300, Prupe.2G269700, Prupe.2G270300, Prupe.2G271000, Prupe.2G277000, Prupe.2G282500, Prupe.2G286700, Prupe.2G289500, Prupe.2G293000, Prupe.2G301500, Prupe.2G303200,
Prupe.2G305900, Prupe.2G307600, Prupe.2G310200, Prupe.2G312600, Prupe.2G312900, Prupe.2G315400, Prupe.2G319700, Prupe.2G322400, Prupe.2G325600, Prupe.2G328400, Prupe.2G329500, Prupe.3G001700, Prupe.3G002300, Prupe.3G003100, Prupe.3G006900, Prupe.3G010200, Prupe.3G010300, Prupe.3G017100, Prupe.3G018000, Prupe.3G023600, Prupe.3G027200, Prupe.3G029600, Prupe.3G036700, Prupe.3G038800, Prupe.3G039900,
Prupe.3G042600, Prupe.3G053100, Prupe.3G068500, Prupe.3G068800, Prupe.3G072400, Prupe.3G074100, Prupe.3G075400, Prupe.3G077300, Prupe.3G079000, Prupe.3G079900, Prupe.3G081200, Prupe.3G089600, Prupe.3G093100, Prupe.3G099200, Prupe.3G102100, Prupe.3G104500, Prupe.3G105700, Prupe.3G106800, Prupe.3G107300, Prupe.3G109300, Prupe.3G113400, Prupe.3G115200, Prupe.3G117300, Prupe.3G119500, Prupe.3G127000,
Prupe.3G128300, Prupe.3G130900, Prupe.3G131000, Prupe.3G134300, Prupe.3G139300, Prupe.3G143200, Prupe.3G146300, Prupe.3G146700, Prupe.3G148700, Prupe.3G149400, Prupe.3G150200, Prupe.3G151200, Prupe.3G151900, Prupe.3G154500, Prupe.3G157300, Prupe.3G157900, Prupe.3G158600, Prupe.3G160800, Prupe.3G161200, Prupe.3G165900, Prupe.3G166400, Prupe.3G167400, Prupe.3G172800, Prupe.3G176900, Prupe.3G180200,
Prupe.3G198200, Prupe.3G200400, Prupe.3G201200, Prupe.3G201900, Prupe.3G217700, Prupe.3G218300, Prupe.3G218400, Prupe.3G218700, Prupe.3G219500, Prupe.3G223900, Prupe.3G227700, Prupe.3G231400, Prupe.3G232000, Prupe.3G235900, Prupe.3G246500, Prupe.3G249700, Prupe.3G249800, Prupe.3G250100, Prupe.3G252800, Prupe.3G253800, Prupe.3G273000, Prupe.3G278300, Prupe.3G281700, Prupe.3G286900, Prupe.3G288300,
Prupe.3G288700, Prupe.3G289900, Prupe.3G291700, Prupe.3G294700, Prupe.3G303800, Prupe.3G306400, Prupe.3G306700, Prupe.3G308300, Prupe.3G309400, Prupe.3G313600, Prupe.4G004100, Prupe.4G008900, Prupe.4G013500, Prupe.4G016500, Prupe.4G018200, Prupe.4G018500, Prupe.4G020600, Prupe.4G023400, Prupe.4G024100, Prupe.4G033100, Prupe.4G037000, Prupe.4G046800, Prupe.4G047800, Prupe.4G049100, Prupe.4G052800,
Prupe.4G054800, Prupe.4G055700, Prupe.4G057600, Prupe.4G057700, Prupe.4G058000, Prupe.4G059100, Prupe.4G062900, Prupe.4G067700, Prupe.4G073000, Prupe.4G074200, Prupe.4G078300, Prupe.4G088400, Prupe.4G089900, Prupe.4G098700, Prupe.4G101300, Prupe.4G109900, Prupe.4G114100, Prupe.4G115400, Prupe.4G120800, Prupe.4G137900, Prupe.4G138800, Prupe.4G140700, Prupe.4G146300, Prupe.4G148000, Prupe.4G150300,
Prupe.4G154800, Prupe.4G156000, Prupe.4G159000, Prupe.4G165200, Prupe.4G167200, Prupe.4G167500, Prupe.4G169300, Prupe.4G169400, Prupe.4G169900, Prupe.4G171900, Prupe.4G174200, Prupe.4G176800, Prupe.4G176900, Prupe.4G177800, Prupe.4G178100, Prupe.4G180100, Prupe.4G181700, Prupe.4G182000, Prupe.4G183100, Prupe.4G184200, Prupe.4G187500, Prupe.4G187600, Prupe.4G190500, Prupe.4G190800, Prupe.4G191000,
Prupe.4G195200, Prupe.4G211700, Prupe.4G224100, Prupe.4G235600, Prupe.4G236000, Prupe.4G245500, Prupe.4G245600, Prupe.4G248600, Prupe.4G248700, Prupe.4G254600, Prupe.4G260000, Prupe.4G262100, Prupe.4G268500, Prupe.4G274800, Prupe.4G278500, Prupe.4G279500, Prupe.4G282500, Prupe.4G283900, Prupe.4G285200, Prupe.4G285300, Prupe.5G003900, Prupe.5G004400, Prupe.5G004800, Prupe.5G007500, Prupe.5G007800,
Prupe.5G009700, Prupe.5G010700, Prupe.5G014200, Prupe.5G014400, Prupe.5G014500, Prupe.5G016400, Prupe.5G017800, Prupe.5G019100, Prupe.5G023600, Prupe.5G026800, Prupe.5G032000, Prupe.5G034900, Prupe.5G035400, Prupe.5G036500, Prupe.5G037100, Prupe.5G037600, Prupe.5G038000, Prupe.5G045200, Prupe.5G045500, Prupe.5G045800, Prupe.5G048400, Prupe.5G049400, Prupe.5G050500, Prupe.5G053200, Prupe.5G053700,
Prupe.5G054700, Prupe.5G055300, Prupe.5G055500, Prupe.5G056900, Prupe.5G057100, Prupe.5G063300, Prupe.5G063400, Prupe.5G064000, Prupe.5G065500, Prupe.5G067400, Prupe.5G070900, Prupe.5G072900, Prupe.5G074900, Prupe.5G079200, Prupe.5G082400, Prupe.5G086100, Prupe.5G086800, Prupe.5G090600, Prupe.5G091400, Prupe.5G098200, Prupe.5G099400, Prupe.5G101100, Prupe.5G103400, Prupe.5G107600, Prupe.5G110500,
Prupe.5G111800, Prupe.5G112400, Prupe.5G117300, Prupe.5G119100, Prupe.5G119600, Prupe.5G124000, Prupe.5G129800, Prupe.5G132600, Prupe.5G134300, Prupe.5G142200, Prupe.5G144300, Prupe.5G145100, Prupe.5G147000, Prupe.5G148000, Prupe.5G158900, Prupe.5G160100, Prupe.5G165200, Prupe.5G169400, Prupe.5G173900, Prupe.5G176200, Prupe.5G186100, Prupe.5G186800, Prupe.5G187900, Prupe.5G188000, Prupe.5G194400,
Prupe.5G195800, Prupe.5G196700, Prupe.5G198600, Prupe.5G202400, Prupe.5G204300, Prupe.5G205200, Prupe.5G210300, Prupe.5G213700, Prupe.5G218700, Prupe.5G223700, Prupe.5G225200, Prupe.5G232500, Prupe.5G234600, Prupe.6G002600, Prupe.6G003000, Prupe.6G003100, Prupe.6G005900, Prupe.6G006300, Prupe.6G009900, Prupe.6G012500, Prupe.6G027800, Prupe.6G029200, Prupe.6G037400, Prupe.6G039100, Prupe.6G040400,
Prupe.6G047000, Prupe.6G047200, Prupe.6G047900, Prupe.6G053600, Prupe.6G057100, Prupe.6G060300, Prupe.6G067200, Prupe.6G068000, Prupe.6G069600, Prupe.6G069900, Prupe.6G072300, Prupe.6G074300, Prupe.6G074600, Prupe.6G080200, Prupe.6G081600, Prupe.6G082700, Prupe.6G085800, Prupe.6G086100, Prupe.6G092000, Prupe.6G096200, Prupe.6G100200, Prupe.6G100600, Prupe.6G109700, Prupe.6G111300, Prupe.6G113000,
Prupe.6G116000, Prupe.6G119600, Prupe.6G122500, Prupe.6G126400, Prupe.6G129500, Prupe.6G133100, Prupe.6G133500, Prupe.6G137800, Prupe.6G137900, Prupe.6G143100, Prupe.6G144900, Prupe.6G146600, Prupe.6G158500, Prupe.6G158900, Prupe.6G159000, Prupe.6G159700, Prupe.6G164900, Prupe.6G167000, Prupe.6G172800, Prupe.6G172900, Prupe.6G173000, Prupe.6G173200, Prupe.6G176400, Prupe.6G177500, Prupe.6G180800,
Prupe.6G182000, Prupe.6G182700, Prupe.6G183500, Prupe.6G184400, Prupe.6G185700, Prupe.6G187100, Prupe.6G187900, Prupe.6G188900, Prupe.6G191300, Prupe.6G193900, Prupe.6G195600, Prupe.6G196400, Prupe.6G197300, Prupe.6G199100, Prupe.6G205300, Prupe.6G206400, Prupe.6G207600, Prupe.6G208200, Prupe.6G208700, Prupe.6G209900, Prupe.6G218800, Prupe.6G224700, Prupe.6G226400, Prupe.6G229800, Prupe.6G233000,
Prupe.6G235300, Prupe.6G237200, Prupe.6G237700, Prupe.6G244000, Prupe.6G244100, Prupe.6G246200, Prupe.6G248700, Prupe.6G251400, Prupe.6G251700, Prupe.6G260500, Prupe.6G260900, Prupe.6G261400, Prupe.6G266800, Prupe.6G268500, Prupe.6G272900, Prupe.6G274000, Prupe.6G274800, Prupe.6G277800, Prupe.6G279400, Prupe.6G281000, Prupe.6G282200, Prupe.6G283700, Prupe.6G286900, Prupe.6G291100, Prupe.6G292100,
Prupe.6G292600, Prupe.6G294400, Prupe.6G297200, Prupe.6G298100, Prupe.6G299100, Prupe.6G299400, Prupe.6G299800, Prupe.6G300400, Prupe.6G302700, Prupe.6G304000, Prupe.6G308200, Prupe.6G311000, Prupe.6G316700, Prupe.6G317300, Prupe.6G319800, Prupe.6G322000, Prupe.6G324500, Prupe.6G325300, Prupe.6G333200, Prupe.6G334400, Prupe.6G340800, Prupe.6G341200, Prupe.6G342100, Prupe.6G343800, Prupe.6G345300,
Prupe.6G347900, Prupe.6G348000, Prupe.6G348500, Prupe.6G348800, Prupe.6G351900, Prupe.6G353900, Prupe.6G354300, Prupe.6G364000, Prupe.7G003200, Prupe.7G003900, Prupe.7G004600, Prupe.7G005300, Prupe.7G005800, Prupe.7G006400, Prupe.7G007000, Prupe.7G009200, Prupe.7G009300, Prupe.7G013900, Prupe.7G014000, Prupe.7G014100, Prupe.7G016000, Prupe.7G017200, Prupe.7G017700, Prupe.7G019100, Prupe.7G019500,
Prupe.7G019600, Prupe.7G023500, Prupe.7G024500, Prupe.7G024800, Prupe.7G025700, Prupe.7G026200, Prupe.7G026400, Prupe.7G026500, Prupe.7G027000, Prupe.7G027300, Prupe.7G027800, Prupe.7G028100, Prupe.7G038900, Prupe.7G039600, Prupe.7G040400, Prupe.7G040500, Prupe.7G041700, Prupe.7G047000, Prupe.7G048600, Prupe.7G052900, Prupe.7G056000, Prupe.7G057100, Prupe.7G059600, Prupe.7G059700, Prupe.7G060000,
Prupe.7G064900, Prupe.7G067100, Prupe.7G067500, Prupe.7G069000, Prupe.7G069200, Prupe.7G069800, Prupe.7G074900, Prupe.7G075500, Prupe.7G076400, Prupe.7G076700, Prupe.7G080400, Prupe.7G081400, Prupe.7G082700, Prupe.7G084100, Prupe.7G085600, Prupe.7G085700, Prupe.7G087000, Prupe.7G088800, Prupe.7G094100, Prupe.7G096000, Prupe.7G096800, Prupe.7G099600, Prupe.7G103900, Prupe.7G104000, Prupe.7G105400,
Prupe.7G109400, Prupe.7G109700, Prupe.7G116300, Prupe.7G116500, Prupe.7G118500, Prupe.7G121300, Prupe.7G123600, Prupe.7G124200, Prupe.7G126100, Prupe.7G128600, Prupe.7G131200, Prupe.7G134500, Prupe.7G136200, Prupe.7G138600, Prupe.7G140000, Prupe.7G140900, Prupe.7G143100, Prupe.7G144300, Prupe.7G152700, Prupe.7G154900, Prupe.7G156000, Prupe.7G157100, Prupe.7G160300, Prupe.7G160700, Prupe.7G164300,
Prupe.7G170200, Prupe.7G172800, Prupe.7G172900, Prupe.7G175400, Prupe.7G176700, Prupe.7G179000, Prupe.7G179800, Prupe.7G182700, Prupe.7G197000, Prupe.7G198800, Prupe.7G204200, Prupe.7G204500, Prupe.7G205600, Prupe.7G206200, Prupe.7G213000, Prupe.7G221200, Prupe.7G226700, Prupe.7G227500, Prupe.7G231500, Prupe.7G236100, Prupe.7G238800, Prupe.7G240300, Prupe.7G241900, Prupe.7G243500, Prupe.7G247200,
Prupe.7G247400, Prupe.7G250000, Prupe.7G253900, Prupe.7G256000, Prupe.7G256300, Prupe.7G256800, Prupe.7G260400, Prupe.7G260800, Prupe.7G268200, Prupe.7G269100, Prupe.8G000100, Prupe.8G000600, Prupe.8G001200, Prupe.8G001600, Prupe.8G003000, Prupe.8G003900, Prupe.8G006600, Prupe.8G008200, Prupe.8G015700, Prupe.8G023000, Prupe.8G023400, Prupe.8G025200, Prupe.8G026500, Prupe.8G026700, Prupe.8G026800,
Prupe.8G029600, Prupe.8G035000, Prupe.8G035300, Prupe.8G038100, Prupe.8G038200, Prupe.8G038800, Prupe.8G042500, Prupe.8G042600, Prupe.8G046900, Prupe.8G053200, Prupe.8G056000, Prupe.8G056600, Prupe.8G058200, Prupe.8G060300, Prupe.8G063200, Prupe.8G064400, Prupe.8G065600, Prupe.8G065800, Prupe.8G065900, Prupe.8G066000, Prupe.8G067000, Prupe.8G068000, Prupe.8G068800, Prupe.8G069700, Prupe.8G069900,
Prupe.8G073200, Prupe.8G075100, Prupe.8G076800, Prupe.8G088700, Prupe.8G089900, Prupe.8G090900, Prupe.8G092500, Prupe.8G098300, Prupe.8G109700, Prupe.8G109800, Prupe.8G111400, Prupe.8G114500, Prupe.8G120800, Prupe.8G120900, Prupe.8G121200, Prupe.8G123000, Prupe.8G126600, Prupe.8G126800, Prupe.8G133000, Prupe.8G133100, Prupe.8G134100, Prupe.8G134200, Prupe.8G135300, Prupe.8G139000, Prupe.8G140900,
Prupe.8G146800, Prupe.8G147800, Prupe.8G150900, Prupe.8G153400, Prupe.8G153800, Prupe.8G154000, Prupe.8G155300, Prupe.8G160000, Prupe.8G161200, Prupe.8G162300, Prupe.8G162900, Prupe.8G164100, Prupe.8G167200, Prupe.8G169000, Prupe.8G170900, Prupe.8G171100, Prupe.8G171200, Prupe.8G173500, Prupe.8G175300, Prupe.8G175700, Prupe.8G176000, Prupe.8G184800, Prupe.8G186700, Prupe.8G189100, Prupe.8G190800,
Prupe.8G191400, Prupe.8G192100, Prupe.8G195900, Prupe.8G197900, Prupe.8G199900, Prupe.8G201500, Prupe.8G201600, Prupe.8G202900, Prupe.8G204900, Prupe.8G206100, Prupe.8G206600, Prupe.8G207000, Prupe.8G207400, Prupe.8G207600, Prupe.8G215500, Prupe.8G215900, Prupe.8G218600, Prupe.8G218700, Prupe.8G222000, Prupe.8G223700, Prupe.8G228000, Prupe.8G232400, Prupe.8G236100, Prupe.8G236700, Prupe.8G239800,
Prupe.8G239900, Prupe.8G240100, Prupe.8G243000, Prupe.8G249700, Prupe.8G249900, Prupe.8G257200, Prupe.8G258300, Prupe.8G263200, Prupe.8G267000, Prupe.8G267500, Prupe.8G268400, Prupe.8G268600, Prupe.8G269900, Prupe.8G270100, Prupe.I000400, Prupe.I001400, Prupe.I002700
